Organism: Solanum tuberosum
Source: MapMan bin assignment (Mercator4 v7, UniTato)

Genes assigned to this bin (1):
- Soltu.DM.10G004850

MapMan bin: 18 > 4 > 1 > 42
Identifier: 18.4.1.42
Parent bin: Protein modification > phosphorylation > TKL protein kinase activities
